Organism: Actinidia chinensis
Source: MapMan bin assignment (PLAZA 5.0)

Subunit alpha (2):
Actinidia19406, Actinidia31077

Subunit beta (2):
Actinidia06042, Actinidia33975

MapMan bin: Redox homeostasis > thiol-based redox regulation > thioredoxin reductase activities > ferredoxin-dependent thioredoxin reductase (FTR) complex
Identifier: 10.4.1.2
Parent bin: Redox homeostasis > thiol-based redox regulation > thioredoxin reductase activities
Child terms with annotated genes: Redox homeostasis > thiol-based redox regulation > thioredoxin reductase activities > ferredoxin-dependent thioredoxin reductase (FTR) complex > subunit alpha (2); Redox homeostasis > thiol-based redox regulation > thioredoxin reductase activities > ferredoxin-dependent thioredoxin reductase (FTR) complex > subunit beta (2)
